Hexose metabolism in Planococcus glaciei

Class: Carbohydrate metabolism. Proteins placed by automatic annotation (unreviewed entries).

Member: aldose 1-epimerase (EC 5.1.3.3). Genes: HF394_10270 (A0A7H8QAG8)
  alpha-D-glucose = beta-D-glucose [RHEA:10264]
